Target: A0A8I6A945
Organism: Rattus norvegicus (translated from human by orthology)
Evidence: text mining, prediction, high-throughput screens or automatic expansion of pathway diagrams; not curated as such by hand
Identifier: A0A8I6A945

Text-mined or predicted regulation:
1. Tp53 (Cellular tumor antigen p53) acts on A0A8I6A945 [Sparser; PMID 27047747]
2. Transcription factors without a cited paper, each regulates transcription of A0A8I6A945: A0A8I5ZMQ8, E2f4, Egr1, Epas1, Esr1, Ets1, Fos, Foxa1, Gata2, Gata3, Tfap2c, Tp53 [PAZAR, DoRothEA confidence D]